Cyanoamino acid metabolism - Polaribacter vadi
KEGG pathway pob00460
Organism: Polaribacter vadi (Prokaryotes > Bacteria > Bacteroidota > Polaribacter)
Genes are placed on KEGG's reference pathway by orthology. The organism may not use every step.
Class: Metabolism > Metabolism of other amino acids

## Reactions
* L-Asparagine => L-Aspartate. L-Asparagine + H2O <=> L-Aspartate + Ammonia (R00485, EC 3.5.1.1). Catalysed by L-asparaginase: LPB03_08125; L-asparaginase / beta-aspartyl-peptidase: LPB03_09880.
* 3-Cyano-L-alanine => gamma-Glutamyl-beta-cyanoalanine. 3-Cyano-L-alanine + L-Glutamate <=> gamma-Glutamyl-beta-cyanoalanine + H2O (R03970, EC 2.3.2.2). Catalysed by gamma-glutamyltranspeptidase / glutathione hydrolase: LPB03_05925.
* 3-Aminopropiononitrile => gamma-Glutamyl-beta-aminopropiononitrile. 3-Aminopropiononitrile + L-Glutamate <=> gamma-Glutamyl-beta-aminopropiononitrile + H2O (R03971, EC 2.3.2.2). Catalysed by gamma-glutamyltranspeptidase / glutathione hydrolase: LPB03_05925.
* Dhurrin => (S)-4-Hydroxymandelonitrile. Dhurrin + H2O <=> (S)-4-Hydroxymandelonitrile + beta-D-Glucose (R10035, EC 3.2.1.21). Catalysed by beta-glucosidase: LPB03_00465, LPB03_04955, LPB03_10190, LPB03_13795; beta-glucosidase: LPB03_10185.
* Glycine <=> L-Serine. 5,10-Methylenetetrahydrofolate + Glycine + H2O <=> Tetrahydrofolate + L-Serine (R00945, EC 2.1.2.1). Catalysed by glycine hydroxymethyltransferase: glyA (LPB03_02235).
* Prunasin => Mandelonitrile. Prunasin + H2O <=> Mandelonitrile + D-Glucose (R02558, EC 3.2.1.21). Catalysed by beta-glucosidase: LPB03_00465, LPB03_04955, LPB03_10190, LPB03_13795; beta-glucosidase: LPB03_10185.
* Amygdalin => Prunasin. Prunasin + D-Glucose <=> Amygdalin + H2O (R02985, EC 3.2.1.21). Catalysed by beta-glucosidase: LPB03_00465, LPB03_04955, LPB03_10190, LPB03_13795; beta-glucosidase: LPB03_10185.
* Lotaustralin => (2R)-2-Hydroxy-2-methylbutanenitrile. Lotaustralin + H2O <=> (2R)-2-Hydroxy-2-methylbutanenitrile + beta-D-Glucose (R10039, EC 3.2.1.21). Catalysed by beta-glucosidase: LPB03_00465, LPB03_04955, LPB03_10190, LPB03_13795; beta-glucosidase: LPB03_10185.
* Linamarin => Acetone cyanohydrin. Linamarin + H2O <=> Acetone cyanohydrin + beta-D-Glucose (R10040, EC 3.2.1.21). Catalysed by beta-glucosidase: LPB03_00465, LPB03_04955, LPB03_10190, LPB03_13795; beta-glucosidase: LPB03_10185.
